Target: Ip6k2
Organism: Rattus norvegicus (translated from human by orthology)
Identifier: Q9R0U1
Protein name: Inositol hexakisphosphate kinase 2

Regulation collected from pathway and interaction resources:
Csnk2a1 (Casein kinase II subunit alpha) inhibits Ip6k2 [PhosphoSite, SIGNOR, iPTMnet; PMID 21262846]
A0A0G2JSI8 regulates transcription of Ip6k2 [HTRIdb; PMID 20610535]
E2f4 regulates transcription of Ip6k2 [HTRIdb; PMID 17531812]
Yy1 induces transcription of Ip6k2 [ORegAnno, DoRothEA confidence D; PMID 22951020]
Phosphorylation at Ser358 by Csnk2a1 [PhosphoSite, SIGNOR; PMID 21262846]
Binding partners, no direction known: A0A0G2K0E4 [HPRD, SPIKE; PMID 16189514, 16713569]; F1LSX0 [CA1, Cui2007, Wang; PMID 11516400]; Gzmb [CA1, Cui2007, Wang; PMID 11516400]; Gzmbl1 [CA1, Cui2007, Wang; PMID 11516400]; Tp53 [DIP, IntAct; PMID 21078964]